# Carbohydrate metabolism > starch metabolism > degradation > hydrolysis and phosphorolysis > starch-debranching activities > isoamylase (ISA3)

Organism: Physcomitrium patens
Source: MapMan bin assignment (PLAZA 5.0)

Genes assigned to this bin (1):
- LOC112280606 (isoamylase 3, chloroplastic)

Identifier: 3.2.3.3.2.1
Parent bin: Carbohydrate metabolism > starch metabolism > degradation > hydrolysis and phosphorolysis > starch-debranching activities
